CoA synthesis in Enterococcus faecalis ERR1203927
Subsystem of AGORA2 Enterococcus faecalis ERR1203927, a genome-scale metabolic model of Enterococcus faecalis ERR1203927, version 2.01. It holds 10 reactions and 11 genes.

reaction | equation | compartment | EC | gene rule | PMID
acyl-carrier protein synthase | apoprotein + CoA → acyl carrier protein + H+ + adenosine 3,5-bismonophosphate(4-) | cytosol | 2.7.8.7 | ERR1203927.contigs.RAST.CDS.1299 | -
3-methyl-2-oxobutanoate hydroxymethyltransferase | 3-methyl-2-oxobutanoate + H2O + 5,10-Methylenetetrahydrofolate → 2-Dehydropantoate + 5,6,7,8-Tetrahydrofolate | cytosol | 2.1.2.11 | ERR1203927.contigs.RAST.CDS.79 | -
2 dehydropantoate 2 reductase | 2-Dehydropantoate + H+ + NADPH ⇌ NADP+ + (R)-Pantoate | cytosol | 1.1.1.169 | ERR1203927.contigs.RAST.CDS.2670 or ERR1203927.contigs.RAST.CDS.843 or ERR1203927.contigs.RAST.CDS.24 | -
pantothenate synthase | beta-alanine + ATP + (R)-Pantoate → AMP + H+ + (R)-Pantothenate + Diphosphate | cytosol | 6.3.2.1 | ERR1203927.contigs.RAST.CDS.80 | -
Pantothenate Kinase | ATP + (R)-Pantothenate → D-4-Phosphopantothenate + ADP + H+ | cytosol | 2.7.1.33 | ERR1203927.contigs.RAST.CDS.1015 | -
Phosphopantothenate-Cysteine Ligase | D-4-Phosphopantothenate + ATP + L-cysteine → N-((R)-4-Phosphopantothenoyl)-L-cysteine + AMP + H+ + Diphosphate | cytosol | 6.3.2.-, 6.3.2.5 | ERR1203927.contigs.RAST.CDS.2518 | -
Phosphopantothenoylcysteine Decarboxylase | N-((R)-4-Phosphopantothenoyl)-L-cysteine + H+ → CO2 + Pantetheine 4-phosphate | cytosol | 4.1.1.36 | ERR1203927.contigs.RAST.CDS.2518 and ERR1203927.contigs.RAST.CDS.2517 | -
Phosphopantetheine Adenylyltransferase (Ec 2.7.7.3) | ATP + H+ + Pantetheine 4-phosphate → Dephospho-CoA + Diphosphate | cytosol | - | ERR1203927.contigs.RAST.CDS.2664 | -
Dephospho Coenzyme A Kinase | ATP + Dephospho-CoA → ADP + CoA + H+ | cytosol | 2.7.1.24 | ERR1203927.contigs.RAST.CDS.1269 | -
(R)-4-Phosphopantothenate:L-Cysteine Ligase Ec:6.3.2.5 | D-4-Phosphopantothenate + CTP + L-cysteine → N-((R)-4-Phosphopantothenoyl)-L-cysteine + CMP + H+ + Diphosphate | cytosol | 6.3.2.5 | ERR1203927.contigs.RAST.CDS.2518 | -